Organism: Streptococcus pneumoniae Taiwan19F-14
Source: SPNE487213Cyc 17.0 (computationally predicted pathway/genome database)

Steps:
1. N-acetyl-β-D-glucosamine + ATP => H+ + N-acetyl-D-glucosamine-6-phosphate + ADP (EC 2.7.1.59)
   enzyme: N-acetyl-D-glucosamine kinase, encoded by SPT_0692; located in cytoplasm; evidence: computational, PMID 15189570
2. H2O + N-acetyl-D-glucosamine-6-phosphate => D-glucosamine 6-phosphate + acetate (EC 3.5.1.25)
   enzyme: N-acetylglucosamine-6-phosphate deacetylase, encoded by nagA (SPT_2051); located in cytoplasm
3. D-glucosamine 6-phosphate + H2O => H+ + ammonia + D-fructose 6-phosphate (EC 3.5.99.6)
   enzyme: glucosamine-6-phosphate deaminase, encoded by SPT_0859; located in cytoplasm

Genes (3): SPT_0692, nagA, SPT_0859

The pathway described above is: N-acetylglucosamine degradation II

Identifier: PWY-6517
Pathway class: N-acetylglucosamine degradation
Sub-pathways: N-acetylglucosamine degradation I
Evidence: computational
